KDO(2)-lipid A biosynthesis in Psychrobacter frigidicola

Class: Glycolipid biosynthesis. Proteins placed by automatic annotation (unreviewed entries).

Sub-pathway: KDO(2)-lipid A from CMP-3-deoxy-D-manno-octulosonate and lipid IV(A)
Step 3 of 4: Kdo2-lipid IVA acyltransferase (EC 2.3.1.241). Genes: lpxL (ES754_00460, A0A5C7A2A9)
  an alpha-Kdo-(2->4)-alpha-Kdo-(2->6)-lipid IVA + a fatty acyl-[ACP] = an alpha-Kdo-(2->4)-alpha-Kdo-(2->6)-(acyl)-lipid IVA + holo-[ACP] [RHEA:69396]

Not placed at a step:
Other members. Genes: acpP (ES754_10605, A0A5C7A293)
